Urate degradation in Rubellimicrobium roseum

Class: Purine metabolism. Proteins placed by automatic annotation (unreviewed entries).

Other members. Genes: puuE (FHG71_20725, A0A5C4N8W8)
